Pathway: Lipoic acid metabolism - Candidatus Nanopelagicus abundans
KEGG pathway nab00785
Organism: Candidatus Nanopelagicus abundans (Prokaryotes > Bacteria > Actinomycetota > Nanopelagicus)
Genes are placed on KEGG's reference pathway by orthology. The organism may not use every step.
Only part of this genome's gene assignments is listed here.
Class: Metabolism > Metabolism of cofactors and vitamins

Lipoic acid biosynthesis, plants and bacteria, octanoyl-ACP => dihydrolipoyl-E2/H (module M00881, complete in this genome)
(1) Octanoyl-[acp] => [Lipoyl-carrier protein E2]-N6-octanoyl-L-lysine. Octanoyl-[acp] + Lipoyl-carrier protein E2 <=> [Lipoyl-carrier protein E2]-N6-octanoyl-L-lysine + Acyl-carrier protein (R12427, EC 2.3.1.181). Catalysed by lipoyl(octanoyl) transferase: B1sIIB91_02430.
(2) [Lipoyl-carrier protein E2]-N6-octanoyl-L-lysine => Enzyme N6-(dihydrolipoyl)lysine. Reaction R12423.
(3) From the substrate of step 1: Octanoyl-[acp] => [Glycine cleavage system H]-N6-octanoyl-L-lysine. Octanoyl-[acp] + Glycine cleavage system H <=> [Glycine cleavage system H]-N6-octanoyl-L-lysine + Acyl-carrier protein (R12428, EC 2.3.1.181). Catalysed by lipoyl(octanoyl) transferase: B1sIIB91_02430.
(4) [Glycine cleavage system H]-N6-octanoyl-L-lysine => Dihydrolipoylprotein. Reaction R12424.

Glycine cleavage system (module M00621, partly present)
(1) Glycine + Lipoylprotein <=> [Protein]-S8-aminomethyldihydrolipoyllysine + CO2 (R03425, EC 1.4.4.2). Catalysed by glycine cleavage system P protein (glycine dehydrogenase): B1sIIB91_03045.
(2) [Protein]-S8-aminomethyldihydrolipoyllysine + Tetrahydrofolate <=> Dihydrolipoylprotein + 5,10-Methylenetetrahydrofolate + Ammonia. Reaction R04125.
(3) Dihydrolipoylprotein <=> Lipoylprotein. Dihydrolipoylprotein + NAD+ <=> Lipoylprotein + NADH + H+ (R03815, EC 1.8.1.4). Catalysed by dihydrolipoyl dehydrogenase: B1sIIB91_02455.
(4) From the substrate of step 2: Glycine + Tetrahydrofolate => Ammonia + 5,10-Methylenetetrahydrofolate. Glycine + Tetrahydrofolate + NAD+ <=> 5,10-Methylenetetrahydrofolate + Ammonia + CO2 + NADH + H+ (R01221, EC 1.4.1.27). Catalysed by glycine cleavage system P protein (glycine dehydrogenase): B1sIIB91_03045; dihydrolipoyl dehydrogenase: B1sIIB91_02455; glycine cleavage system H protein: B1sIIB91_03070.

Further reactions
Enzyme N6-(dihydrolipoyl)lysine <=> Enzyme N6-(lipoyl)lysine. Enzyme N6-(dihydrolipoyl)lysine + NAD+ <=> Enzyme N6-(lipoyl)lysine + NADH + H+ (R07618, EC 1.8.1.4). Catalysed by dihydrolipoyl dehydrogenase: B1sIIB91_02455.
2-Oxoglutarate + Thiamin diphosphate => 3-Carboxy-1-hydroxypropyl-ThPP. 2-Oxoglutarate + Thiamin diphosphate <=> 3-Carboxy-1-hydroxypropyl-ThPP + CO2 (R00621, EC 1.2.4.2). Catalysed by multifunctional 2-oxoglutarate metabolism enzyme: kgd (B1sIIB91_04805).
3-Carboxy-1-hydroxypropyl-ThPP + Enzyme N6-(lipoyl)lysine <=> [Dihydrolipoyllysine-residue succinyltransferase] S-succinyldihydrolipoyllysine + Thiamin diphosphate (R03316, EC 1.2.4.2). Catalysed by multifunctional 2-oxoglutarate metabolism enzyme: kgd.
[Dihydrolipoyllysine-residue succinyltransferase] S-succinyldihydrolipoyllysine => Succinyl-CoA + Enzyme N6-(dihydrolipoyl)lysine. Succinyl-CoA + Enzyme N6-(dihydrolipoyl)lysine <=> CoA + [Dihydrolipoyllysine-residue succinyltransferase] S-succinyldihydrolipoyllysine (R02570, EC 2.3.1.61). Catalysed by multifunctional 2-oxoglutarate metabolism enzyme: kgd.

Modules complete in this genome
Lipoic acid biosynthesis, plants and bacteria, octanoyl-ACP => dihydrolipoyl-E2/H (M00881)
